Pinene, camphor and geraniol degradation - Acinetobacter ursingii
KEGG pathway aug00907
Organism: Acinetobacter ursingii (Prokaryotes > Bacteria > other Gammaproteobacteria > Acinetobacter)
Genes are placed on KEGG's reference pathway by orthology. The organism may not use every step.
Only part of this genome's gene assignments is listed here.
Class: Metabolism > Metabolism of terpenoids and polyketides

Reactions:
* Geraniol => Geranial. Geraniol + NADP+ <=> Geranial + NADPH + H+ (R03581, EC 1.1.1.183). Catalysed by alcohol/geraniol dehydrogenase (NADP+): URS_1050.
* 7-Methyl-3-oxo-6-octenoyl-CoA => 5-Methylhex-4-enoyl-CoA. 7-Methyl-3-oxo-6-octenoyl-CoA + CoA <=> 5-Methylhex-4-enoyl-CoA + Acetyl-CoA (R08091, EC 2.3.1.16). Catalysed by acetyl-CoA acyltransferase: URS_1386.
* (2E)-5-Methylhexa-2,4-dienoyl-CoA => 3-Hydroxy-5-methylhex-4-enoyl-CoA. (2E)-5-Methylhexa-2,4-dienoyl-CoA + H2O <=> 3-Hydroxy-5-methylhex-4-enoyl-CoA (R08093, EC 4.2.1.17). Catalysed by enoyl-CoA hydratase: URS_2728; 3-hydroxyacyl-CoA dehydrogenase / enoyl-CoA hydratase / 3-hydroxybutyryl-CoA epimerase: URS_0486; 3-hydroxyacyl-CoA dehydrogenase / enoyl-CoA hydratase / 3-hydroxybutyryl-CoA epimerase / enoyl-CoA isomerase: URS_1387.
* 3-Hydroxy-5-methylhex-4-enoyl-CoA => 5-Methyl-3-oxo-4-hexenoyl-CoA. 3-Hydroxy-5-methylhex-4-enoyl-CoA + NAD+ <=> 5-Methyl-3-oxo-4-hexenoyl-CoA + NADH + H+ (R08094, EC 1.1.1.35). Catalysed by 3-hydroxyacyl-CoA dehydrogenase / enoyl-CoA hydratase / 3-hydroxybutyryl-CoA epimerase: URS_0486; 3-hydroxyacyl-CoA dehydrogenase / enoyl-CoA hydratase / 3-hydroxybutyryl-CoA epimerase / enoyl-CoA isomerase: URS_1387.
* 5-Methyl-3-oxo-4-hexenoyl-CoA => 3-Methylcrotonyl-CoA. 5-Methyl-3-oxo-4-hexenoyl-CoA + CoA <=> 3-Methylcrotonyl-CoA + Acetyl-CoA (R08095, EC 2.3.1.16). Catalysed by acetyl-CoA acyltransferase: URS_1386.
* cis-2-Methyl-5-isopropylhexa-2,5-dienoyl-CoA => 3-Hydroxy-2,6-dimethyl-5-methylene-heptanoyl-CoA. cis-2-Methyl-5-isopropylhexa-2,5-dienoyl-CoA + H2O <=> 3-Hydroxy-2,6-dimethyl-5-methylene-heptanoyl-CoA (R06411, EC 4.2.1.17). Catalysed by enoyl-CoA hydratase: URS_2728; 3-hydroxyacyl-CoA dehydrogenase / enoyl-CoA hydratase / 3-hydroxybutyryl-CoA epimerase: URS_0486; 3-hydroxyacyl-CoA dehydrogenase / enoyl-CoA hydratase / 3-hydroxybutyryl-CoA epimerase / enoyl-CoA isomerase: URS_1387.
* trans-2-Methyl-5-isopropylhexa-2,5-dienoyl-CoA => 3-Hydroxy-2,6-dimethyl-5-methylene-heptanoyl-CoA. trans-2-Methyl-5-isopropylhexa-2,5-dienoyl-CoA + H2O <=> 3-Hydroxy-2,6-dimethyl-5-methylene-heptanoyl-CoA (R06412, EC 4.2.1.17). Catalysed by enoyl-CoA hydratase: URS_2728; 3-hydroxyacyl-CoA dehydrogenase / enoyl-CoA hydratase / 3-hydroxybutyryl-CoA epimerase: URS_0486; 3-hydroxyacyl-CoA dehydrogenase / enoyl-CoA hydratase / 3-hydroxybutyryl-CoA epimerase / enoyl-CoA isomerase: URS_1387.
* Nerol => cis-Citral. Nerol + NADP+ <=> cis-Citral + NADPH + H+ (R08083, EC 1.1.1.183). Catalysed by alcohol/geraniol dehydrogenase (NADP+): URS_1050.
* Citronellate => Citronellyl-CoA. Citronellate + CoA + ATP <=> Citronellyl-CoA + AMP + Diphosphate (R08088, EC 6.2.1.-). Catalysed by citronellyl-CoA synthetase: URS_1494.
